Tetrahydrofolate biosynthesis in Marinobacter guineae

Class: Cofactor biosynthesis. Proteins placed by automatic annotation (unreviewed entries).

Sub-pathway: 7,8-dihydrofolate from 2-amino-4-hydroxy-6-hydroxymethyl-7,8-dihydropteridine diphosphate and 4-aminobenzoate
Step 1 of 2: dihydropteroate synthase (EC 2.5.1.15). Genes: folP (CLH62_07925, A0A2G1VL53)
  (7,8-dihydropterin-6-yl)methyl diphosphate + 4-aminobenzoate = 7,8-dihydropteroate + diphosphate [RHEA:19949]
Step 2 of 2: tetrahydrofolate synthase (EC 6.3.2.17); dihydrofolate synthase (EC 6.3.2.12). Genes: CLH62_01320 (A0A2G1VHS7)
  (6S)-5,6,7,8-tetrahydrofolyl-(gamma-L-Glu)(n) + L-glutamate + ATP = (6S)-5,6,7,8-tetrahydrofolyl-(gamma-L-Glu)(n+1) + ADP + phosphate + H(+) [RHEA:10580]
  7,8-dihydropteroate + L-glutamate + ATP = 7,8-dihydrofolate + ADP + phosphate + H(+) [RHEA:23584]
  (6R)-5,10-methylenetetrahydrofolyl-(gamma-L-Glu)(n) + L-glutamate + ATP = (6R)-5,10-methylenetetrahydrofolyl-(gamma-L-Glu)(n+1) + ADP + phosphate + H(+) [RHEA:51912]
  10-formyltetrahydrofolyl-(gamma-L-Glu)(n) + L-glutamate + ATP = 10-formyltetrahydrofolyl-(gamma-L-Glu)(n+1) + ADP + phosphate + H(+) [RHEA:51904]

Sub-pathway: 5,6,7,8-tetrahydrofolate from 7,8-dihydrofolate
Step 1 of 1: dihydrofolate reductase (EC 1.5.1.3). Genes: CLH62_17350 (A0A2G1VD17)
  (6S)-5,6,7,8-tetrahydrofolate + NADP(+) = 7,8-dihydrofolate + NADPH + H(+) [RHEA:15009]

Not placed at a step:
Other members. Genes: folK (CLH62_08195, A0A2G1VFQ7), folK (CLH62_08175, A0A2G1VFX7)
